TCA cycle II (plants and fungi) in Fucus serratus
Subsystem of 16bestgem Fucus serratus MALE, a genome-scale metabolic model of Fucus serratus. It holds 7 reactions and 33 genes.

1. (S)-Malate hydro-lyase
   (S)-malate <-> fumarate + H2O  (cytosol)
   Genes: (F_serratus_M_contig2_5975_1) or (F_serratus_M_contig895_20305_1 and F_serratus_M_contig895_20304_1 and F_serratus_M_contig198_5808_1) or (F_serratus_M_contig895_20305_1) or (F_serratus_M_contig611_16853_1) or (F_serratus_M_contig198_5808_1) or (F_serratus_M_contig2777_8911_1)

2. RXN-14971
   an electron-transfer quinone + succinate <-> an electron-transfer quinol + fumarate  (cytosol)
   Genes: (F_serratus_M_contig3755_11867_1) or (F_serratus_M_contig1710_4568_1) or (F_serratus_M_contig1212_1678_1) or (F_serratus_M_contig1260_1969_1) or (F_serratus_M_contig1260_1969_1 and F_serratus_M_contig3611_11542_1) or (F_serratus_M_contig116_1304_1 and F_serratus_M_contig1212_1678_1) or (F_serratus_M_contig3611_11543_1) or (F_serratus_M_contig550_15727_1) or (F_serratus_M_contig116_1304_1)

3. Beta-ketoglutaric-isocitric carboxylase
   D-threo-isocitrate + NAD+ -> 2-oxoglutarate + CO2 + NADH  (cytosol)
   Genes: (F_serratus_M_contig769_18933_1) or (F_serratus_M_contig114_1219_1 and F_serratus_M_contig114_1220_1) or (F_serratus_M_contig2056_6272_1)

4. 2-oxoglutarate dehydrogenase complex
   2-oxoglutarate + CoA + NAD+ -> succinyl-CoA + CO2 + NADH  (cytosol)
   Genes: (F_serratus_M_contig173_4651_1) or (F_serratus_M_contig124_1830_1) or (F_serratus_M_contig205_6233_1)

5. Succinate:CoA ligase (ADP-forming)
   succinate + CoA + ATP <-> succinyl-CoA + ADP + phosphate  (cytosol)
   Genes: (F_serratus_M_contig423_13040_1) or (F_serratus_M_contig100_110_1)

6. (S)-malate:NAD+ oxidoreductase
   (S)-malate + NAD+ <-> oxaloacetate + NADH + H+  (cytosol)
   Genes: (F_serratus_M_contig45_13682_1) or (F_serratus_M_contig1349_2597_1) or (F_serratus_M_contig475_14266_1) or (F_serratus_M_contig7701_18962_1 and F_serratus_M_contig301_9770_1) or (F_serratus_M_contig397_12326_1) or (F_serratus_M_contig45_13682_1 and F_serratus_M_contig475_14266_1)

7. Citrate oxaloacetate-lyase ((pro-3S)-CH2COO- -> acetyl-CoA)
   acetyl-CoA + H2O + oxaloacetate -> citrate + CoA + H+  (cytosol)
   Genes: (F_serratus_M_contig5_14778_1) or (F_serratus_M_contig2286_7148_1 and F_serratus_M_contig2286_7149_1 and F_serratus_M_contig974_21062_1)